# External stimuli response > salinity

Organism: Chenopodium quinoa
Source: MapMan bin assignment (MapMan store resource 546)

External stimuli response > salinity > SOS (Salt Overly Sensitive) signalling pathway (8):
- aur62003491-ra
- aur62023244-ra
- aur62001791-ra
- aur62006092-ra
- aur62009157-ra
- aur62009579-ra
- aur62017800-ra
- aur62019400-ra

External stimuli response > salinity > gibberellin-abscisic acid signalling pathways crosstalk (4):
- aur62033433-ra
- aur62011055-ra
- aur62039523-ra
- aur62014191-ra

Identifier: 26.6
Parent bin: External stimuli response
Child terms with annotated genes: External stimuli response > salinity > SOS (Salt Overly Sensitive) signalling pathway (8); External stimuli response > salinity > gibberellin-abscisic acid signalling pathways crosstalk (4)
